UDP-N-acetyl-alpha-D-glucosamine biosynthesis in Microbacterium hydrocarbonoxydans

Class: Nucleotide-sugar biosynthesis. Proteins placed by automatic annotation (unreviewed entries).

Sub-pathway: UDP-N-acetyl-alpha-D-glucosamine from N-acetyl-alpha-D-glucosamine 1-phosphate
Step 1 of 1: UDP-N-acetylglucosamine diphosphorylase (EC 2.7.7.23); glucosamine-1-phosphate N-acetyltransferase (EC 2.3.1.157). Genes: glmU_1 (RS84_00324, A0A0M2HRB0), glmU (SAMN04489807_1354, A0A1H4KDJ3)
  N-acetyl-alpha-D-glucosamine 1-phosphate + UTP + H(+) = UDP-N-acetyl-alpha-D-glucosamine + diphosphate [RHEA:13509]
  alpha-D-glucosamine 1-phosphate + acetyl-CoA = N-acetyl-alpha-D-glucosamine 1-phosphate + CoA + H(+) [RHEA:13725]
